MapMan bin: Lipid metabolism > glycerolipid biosynthesis > phosphatidylcholine > phosphatidylcholine:diacylglycerol cholinephosphotransferase (PDCT)
Species: Tripterygium wilfordii
Database: MapMan bin assignment (PLAZA 5.0)
Identifier: 5.2.5.7
Parent bin: Lipid metabolism > glycerolipid biosynthesis > phosphatidylcholine

Genes assigned to this bin (1):
- TWI18G0582
